AGORA2 Paraclostridium bifermentans MHMC 14: Aminosugar metabolism
Organism: Paraclostridium bifermentans MHMC 14
15 reactions and 19 genes.
Reactions are grouped by the subsystem they have in other AGORA2 strains.

- N,N-diacetylchitobiose + Water <=> 2 N-acetyl-D-glucosamine in the cytoplasm. Hexosaminidase (EC 3.2.1.52), encoded by Paraclostridium_bifermentans_MHMC_14__.RAST.CDS.1199. MetaNetX MNXR5635.
- N-Acetyl-D-glucosamine 1-phosphate + proton + UTP => Diphosphate + UDP-N-acetyl-alpha-D-glucosamine(2-) in the cytoplasm. UDP-N-Acetylglucosamine Diphosphorylase (EC 2.7.7.23), encoded by Paraclostridium_bifermentans_MHMC_14__.RAST.CDS.264 and Paraclostridium_bifermentans_MHMC_14__.RAST.CDS.264. MetaNetX MNXR105033.
- UDP-N-acetyl-alpha-D-glucosamine(2-) <=> UDP-N-acetyl-D-mannosamine in the cytoplasm. UDP-N-acetylglucosamine 2-epimerase (EC 5.1.3.14), encoded by Paraclostridium_bifermentans_MHMC_14__.RAST.CDS.2482 or Paraclostridium_bifermentans_MHMC_14__.RAST.CDS.959 or Paraclostridium_bifermentans_MHMC_14__.RAST.CDS.2052. MetaNetX MNXR55976.
- UDP-N-acetyl-D-mannosamine + Undecaprenyl diphospho N-acetyl-glucosamine <=> N-Acetyl-beta-D-mannosaminyl-1,4-N-acetyl-D- glucosaminyldiphosphoundecaprenol + proton + UDP in the cytoplasm. beta-1,4-N-acetylmannosaminyltransferase (EC 2.4.1.187), encoded by Paraclostridium_bifermentans_MHMC_14__.RAST.CDS.2051. MetaNetX MNXR71097.
- Water + UDP-N-acetyl-alpha-D-glucosamine(2-) <=> N-acetyl-D-mannosamine + proton + UDP in the cytoplasm. UDP-N-acetyl-D-glucosamine 2-epimerase (Hydrolysis) (EC 3.2.1.183, 5.1.3.14, 5.1.3.7), encoded by Paraclostridium_bifermentans_MHMC_14__.RAST.CDS.959 or Paraclostridium_bifermentans_MHMC_14__.RAST.CDS.2052 or Paraclostridium_bifermentans_MHMC_14__.RAST.CDS.2482. KEGG R00414; MetaNetX MNXR105025.
- N-acetyl-D-mannosamine + Water + Phosphoenolpyruvate => N-acetylneuraminate + hydrogenphosphate in the cytoplasm. N-acetylneuraminate synthase (EC 2.5.1.56, 4.1.3.19), encoded by Paraclostridium_bifermentans_MHMC_14__.RAST.CDS.1635. MetaNetX MNXR26433.
- N-acetylneuraminate => N-acetyl-D-mannosamine + Pyruvate in the cytoplasm. N-Acetylneuraminate lyase (EC 4.1.3.3), encoded by Paraclostridium_bifermentans_MHMC_14__.RAST.CDS.538. Rhea 23299; KEGG R01811; MetaNetX MNXR95296.
- N-acetyl-D-mannosamine + ATP => N-acetyl-D-mannosamine 6-phosphate(2-) + ADP + proton in the cytoplasm. N-Acetyl-D-Mannosamine Kinase (EC 2.7.1.60), encoded by Paraclostridium_bifermentans_MHMC_14__.RAST.CDS.535 or Paraclostridium_bifermentans_MHMC_14__.RAST.CDS.1314. Rhea 25256; KEGG R02705; MetaNetX MNXR95805.
- N-acetyl-D-mannosamine 6-phosphate(2-) <=> N-acetyl-D-glucosamine 6-phosphate(2-) in the cytoplasm. N-acetylmannosamine 6-phosphate epimerase (EC 5.1.3.9), encoded by Paraclostridium_bifermentans_MHMC_14__.RAST.CDS.539. MetaNetX MNXR81674.
- N-acetyl-D-glucosamine 6-phosphate(2-) + Water => Acetate + D-Glucosamine 6-phosphate in the cytoplasm. N-Acetylglucosamine-6-Phosphate Deacetylase (EC 3.5.1.25), encoded by Paraclostridium_bifermentans_MHMC_14__.RAST.CDS.1254. Rhea 22939; KEGG R02059; MetaNetX MNXR95528.
- D-Glucosamine 6-phosphate + Water => D-Fructose 6-phosphate + Ammonium in the cytoplasm. Glucosamine-6-Phosphate Deaminase (EC 3.5.99.6), encoded by Paraclostridium_bifermentans_MHMC_14__.RAST.CDS.1255. Rhea 12175; KEGG R00765; MetaNetX MNXR99905.
- D-Fructose 6-phosphate + L-glutamine => D-Glucosamine 6-phosphate + L-glutamate in the cytoplasm. Glutamine-Fructose-6-Phosphate Transaminase (EC 2.6.1.16), encoded by Paraclostridium_bifermentans_MHMC_14__.RAST.CDS.595. MetaNetX MNXR100107.
- N-acetylneuraminate + CTP => CMP-N-acetyl-beta-neuraminate(2-) + Diphosphate in the cytoplasm. CMP Sialic Acid Synthase (EC 2.7.7.43), encoded by Paraclostridium_bifermentans_MHMC_14__.RAST.CDS.1637. MetaNetX MNXR68555.
- UDP-N-acetyl-alpha-D-glucosamine(2-) <=> UDP-N-acetyl-D-galactosamine(2-) in the cytoplasm. UDP-N-Acetylglucosamine 4-Epimerase (EC 5.1.3.7), encoded by Paraclostridium_bifermentans_MHMC_14__.RAST.CDS.2334 or Paraclostridium_bifermentans_MHMC_14__.RAST.CDS.2345. MetaNetX MNXR55978.
- Phosphoenolpyruvate + UDP-N-acetyl-alpha-D-glucosamine(2-) <=> hydrogenphosphate + UDP-N-acetyl-3-O-(1-carboxyvinyl)-D-glucosamine in the cytoplasm. UDP-N-acetylglucosamine 1-carboxyvinyltransferase (EC 2.5.1.7), encoded by Paraclostridium_bifermentans_MHMC_14__.RAST.CDS.2113 or Paraclostridium_bifermentans_MHMC_14__.RAST.CDS.593. MetaNetX MNXR55980.